Regulon: Traes_5BS_A5532B750 targets (part 1 of 2)
Species: Triticum aestivum
Database: PlantRegMap

Genes with the motif in their promoter (1681):
Traes_6BL_4660848A8, TRAES3BF094000060CFD_g, Traes_4AL_7314A1861, Traes_4DS_B7B909DC0, EPlTAEG00000004816, Traes_2DS_2960BDA25, Traes_3DL_BCAF83D64, TRAES3BF112700020CFD_g, EPlTAEG00000006136, TRAES3BF048200110CFD_g, Traes_6BS_F0D0B2F85, Traes_2BL_63C8E35E4, Traes_2AL_9BBB083B7, Traes_1DL_48CC7D8E0, Traes_1DS_F70AAB507, Traes_2AL_947B9F28E, Traes_3DL_794B10D16, Traes_5BS_C643C10BA, Traes_4DL_C9976C296, Traes_6DS_2F1995526, Traes_5DL_834E4B05E, Traes_7BS_2BE9F1037, Traes_4DL_122193BA9, Traes_4BL_8E9618E24, Traes_5BS_23ED32DC9,
Traes_6AL_A4B860CA8, Traes_5DL_7FB62833B, Traes_4BL_19F19CCC0, Traes_4AL_884BA5746, Traes_4BL_4628B00BD, Traes_6DL_191355029, TRAES3BF003200140CFD_g, Traes_6DL_ADEC25E85, Traes_6AL_DDE511CE5, Traes_7AL_01C8BD51A, Traes_5DL_426297FC7, Traes_4AL_80FA5B873, Traes_5BL_BBB555EA2, Traes_2BL_0CCE42A38, Traes_2BL_27FB0A099, Traes_5BL_A145F5B1F, Traes_7AL_AB20B80E5, Traes_7BL_39451C0EC, TRAES3BF058200050CFD_g, Traes_5DS_A586F7675, Traes_2BL_6C85EA1BA, Traes_2AS_419216B24, EPlTAEG00000003290, Traes_7DL_5B940CE74, EPlTAEG00000003158,
Traes_5DL_5D7C18DAB, Traes_5DL_26C867084, Traes_5BL_747BD9BF9, Traes_1BS_892591EC7, Traes_2BL_52F8DB0D8, TRAES3BF021600090CFD_g, EPlTAEG00000006872, Traes_6DL_20A343A96, Traes_2AL_09509FC0C, Traes_5BL_9373ABC8F, Traes_5AL_99EC501FE, Traes_5DL_6E2DD80321, TRAES3BF003100020CFD_g, Traes_4AS_BECFF4B86, Traes_2AS_8781C53B7, Traes_1BS_B1B8D51BE, Traes_7BS_09B890DD6, Traes_2DS_7B3742DAC1, Traes_1BL_569B2BCB0, Traes_5AL_9BB3D36D2, EPlTAEG00000005546, Traes_2BL_D1CFC6332, Traes_7DS_9ACB673AD, Traes_4BS_C991EEFCA, Traes_4DL_599E286321,
Traes_1AL_57BA155EC, Traes_6DL_4196D1C2B, Traes_1BL_99288A521, Traes_5DS_00D643B81, Traes_1BS_F348B884F, Traes_2BS_DCE964DEC, Traes_4AL_EB75ED19E1, TRAES3BF085700010CFD_g, Traes_1BL_4BCD4566B, Traes_6AL_2B4A305CD, TRAES3BF010400360CFD_g, Traes_4BL_43C590412, EPlTAEG00000008107, Traes_2BL_B58E56D962, Traes_4AL_4C64FD46E, Traes_7BS_3C649CF2D, Traes_7DL_0406EFDE9, Traes_5DS_392CA35C8, Traes_1DL_7EF27C52F, Traes_2BL_D1C92ABC6, Traes_2DL_85AFEAF70, Traes_7DS_6AC35CE30, Traes_4AL_CDCF32E7A, Traes_2DL_F1A900AE0, Traes_1AL_ADC801BEB,
Traes_5BL_44AF2D5F3, Traes_4BL_0F8D63879, EPlTAEG00000006490, Traes_4DS_B083FBC2F, TRAES3BF016800060CFD_g, Traes_5DS_51E88399A, Traes_4AL_294217E58, Traes_4AL_270CB8B2F, Traes_2AL_9A7C0C781, Traes_5BL_6565F0764, Traes_4BS_9CD2C737F, Traes_4AL_D00AB8CFA, EPlTAEG00000009678, Traes_5DL_168384C09, Traes_2BL_621DAFE84, Traes_3DL_46648C68A, Traes_2AL_57BF37A86, Traes_5BL_BFE717C47, Traes_5DS_7FAA14A05, TRAES3BF001100040CFD_g, Traes_6AS_1FFFE0120, Traes_1AL_E04AE1B94, Traes_5BL_8C4C32086, Traes_6DS_62213AC97, Traes_2AL_73928B530,
Traes_5BL_E9EAD042A, Traes_5BL_8D16CEDA2, Traes_5AL_EDF2DD187, Traes_2BL_A94143EB8, Traes_2AL_E73F95980, Traes_6AL_F3BA0E1D6, Traes_1AS_FBD1793BD1, Traes_3AL_E77F7C3EE, Traes_7BS_5C5DB7FC5, EPlTAEG00000005650, Traes_1AL_F2E148E42, Traes_5BL_F11003290, Traes_4DL_39B1F285F, Traes_1AL_8C2CB0DE9, Traes_7AS_07A5CF8FF, Traes_7DS_D417E8FEF, Traes_2BL_650FBB987, Traes_1BS_BEC0ABF3A, Traes_4DL_4A295793A, Traes_1BL_05EB7AD97, Traes_2AL_910204334, TRAES3BF048200040CFD_g, Traes_6DL_DE5D1D2FD, Traes_7BS_DEA0D9A48, Traes_6DL_785C87B87,
TRAES3BF033700010CFD_g, TRAES3BF050700010CFD_g, Traes_1BS_E33523322, Traes_4AL_30684624B, Traes_1BL_25066472E, Traes_5BL_3AC8B8F76, Traes_6AS_F061F607E, Traes_4BL_95197062C, Traes_3DL_85AC242CB, Traes_1DL_944C8D478, Traes_5AS_71650A4BF, Traes_2AS_87EF37490, Traes_6DL_FE310BE5C, Traes_2BL_7DC36F5EB, Traes_5BS_CA56C0501, Traes_1AL_C551D78E5, Traes_1AS_9623EDCAC, Traes_1BS_01E501596, Traes_2AL_9E68ABA72, Traes_7DS_DD665CBFB, TRAES3BF033800090CFD_g, Traes_4DL_C3044FB58, Traes_4BS_CA5BAEA4C, Traes_2AL_DB59393CD, Traes_1AL_9CC946A58,
TRAES3BF103000010CFD_g, Traes_7DL_6DAC225CF, EPlTAEG00000002684, Traes_2DL_33C671012, Traes_1DL_625438C451, Traes_6AS_94B61ADF8, Traes_2AL_2FA18FD61, EPlTAEG00000006426, Traes_5BS_5453D6DBD, Traes_2AL_B794BBB06, EPlTAEG00000000682, TRAES3BF136500020CFD_g, Traes_2BL_4157B2613, Traes_5DL_134E88B2A, Traes_6DL_518F5BCCC, Traes_2BL_B614F03D1, Traes_3DL_5B7A92635, Traes_5BL_6C613A3D9, TRAES3BF104700050CFD_g, Traes_1AS_90F3120F8, Traes_4AS_5C12E744E, EPlTAEG00000000629, Traes_2AS_2B7B29C05, Traes_4AL_FB1AA1388, Traes_3DL_365F92C64,
Traes_2BL_7713B3533, Traes_3DS_B9D0CD9A2, Traes_7BS_AC4692F05, TRAES3BF099700010CFD_g, Traes_3B_851A30020, Traes_1DS_C956298DF1, Traes_1BL_0FC423766, Traes_1DL_AF71DD3D8, Traes_6BL_E02BC2501, EPlTAEG00000000831, Traes_2AL_FE0A4F092, Traes_6DL_340B35395, Traes_2BL_9A03A2029, Traes_5AS_A6FEB7DA3, Traes_2BL_7F9F8D481, TRAES3BF102200090CFD_g, TRAES3BF186800010CFD_g, EPlTAEG00000008047, Traes_2BL_06F21B5CB, Traes_4DS_08BF9A0BF, Traes_5DL_FF25C03661, Traes_2AL_E5DCB4E2E, Traes_6DL_AB13E363A, Traes_4BL_1BE7F5B91, Traes_3B_636D755BB,
Traes_2BL_D2D7B5992, Traes_5BL_151ECE618, Traes_2BL_D718E27A9, Traes_1AL_C1C15BCEC, Traes_2AL_C32E14F72, TRAES3BF270500150CFD_g, Traes_2AL_CDA1C09AB, EPlTAEG00000004744, Traes_5BS_7C0EA9D4A, Traes_4AL_08BFFB6F7, Traes_2BS_A92244460, Traes_1AL_018165ED5, TRAES3BF021900010CFD_g, Traes_7BL_D0D9DFED1, Traes_7DS_18AAE7AA4, Traes_1BL_EE6E6B808, Traes_1AL_DF3BE19C4, Traes_2AL_6DC689FA5, Traes_2BS_3212EB7DF, Traes_7DS_B466284CB, Traes_2BL_02465D5C6, Traes_5DS_BFE49252D1, Traes_7AS_54BAE64B5, Traes_2AL_09333829B, Traes_2DS_EB6F9DE99,
Traes_6BL_B182ED769, EPlTAEG00000004783, Traes_6BL_6F0220A15, Traes_2DL_0367084B6, Traes_5DL_04FB2797F, Traes_4BS_9928BD91A, Traes_5AL_5CCF448DC, Traes_4AS_60155447D, TRAES3BF075200010CFD_g, Traes_4DL_51578EF17, Traes_3AS_C0FBCB4E5, Traes_4BL_0135A3F21, Traes_6AS_84C92FCA6, Traes_5BL_28CCE5325, Traes_4AL_87F6E077F, Traes_4BL_07AF742E1, Traes_2AS_5A380723F, Traes_7DS_74679753D, Traes_1DS_6986ED5F8, Traes_2BL_148046057, Traes_1BS_7A45335FC, EPlTAEG00000008955, Traes_6BL_AE1F01D65, Traes_3B_3B8F2A117, Traes_4DL_349F4D4EB,
Traes_6AS_8A865BB1E, Traes_2BS_673C41B38, Traes_5BS_CC14326461, Traes_3DL_65CB93DA2, Traes_1DS_9B253BCD6, Traes_5AL_A197DB08D, Traes_4BS_98CE54365, Traes_4AL_40E835A94, Traes_5AL_EA74144D2, Traes_1DL_A38F5B64A, Traes_1DL_DC7BDE229, Traes_4AL_A1BEA87AB, Traes_6DL_11374490D, Traes_5BL_0DD223469, EPlTAEG00000003403, Traes_2DL_95A3BB663, TRAES3BF096800110CFD_g, Traes_4DL_1F8BA4DF8, Traes_1AL_84EC3F1F6, Traes_1BL_6D6D28F21, Traes_4BL_98CC377F7, Traes_4AL_622E46DDF, EPlTAEG00000000544, Traes_1AS_6728BDE9B, Traes_7DS_BE450AFCF,
Traes_4DS_2815E3B67, Traes_7AS_799E72BE7, Traes_2DL_CB8CF6C8F, TRAES3BF277700010CFD_g, Traes_4BL_F3313D3D9, Traes_4AL_8A16D0A1E, Traes_7BS_0997D563B, Traes_1AS_F64BAC19D, Traes_5AS_F882F5C3A, Traes_2AL_EC2CE85AC, Traes_1AL_5E2C30B46, Traes_5DS_D8B7D2198, Traes_4AS_174B77945, Traes_4DL_D8BB9F929, Traes_5BS_2318BDAA8, Traes_5DL_E0E9376BF, Traes_5DL_F6C0F4E7B, Traes_7DS_D860AC11D, Traes_4DS_1530AAA96, Traes_2BL_F032351C0, Traes_2BL_0A51FACEC1, Traes_2BS_F8431D2B0, Traes_6AS_06B298DCD, TRAES3BF082400060CFD_g, TRAES3BF118700010CFD_g,
Traes_4BS_197BB1C99, Traes_6AL_E2BFEA5F4, Traes_4AL_F2093E4D3, Traes_2DL_DF7B995C9, Traes_5BL_F770B58BC, Traes_6AL_C345CE2BE, Traes_5BL_BB99746DD, Traes_6BS_6B3D7315B, Traes_1DL_BFD641AD9, TRAES3BF086800080CFD_g, TRAES3BF050600040CFD_g, Traes_5DL_67A38E9B7, Traes_1BS_95AD57294, Traes_2DL_95149ED20, TRAES3BF072500050CFD_g, TRAES3BF171700040CFD_g, Traes_6AL_141339B48, TRAES3BF078000050CFD_g, Traes_2DL_2EBBD6161, Traes_1DL_BDFCAAEC6, Traes_1AS_5007D75E3, Traes_2BS_3B5DE7AF2, Traes_5AS_8C24B3F76, TRAES3BF067100010CFD_TG, Traes_7DL_B7D60090F,
Traes_2BL_21BEB1963, Traes_7BL_8F5DE13E9, Traes_4AS_5A0162DFE, EPlTAEG00000000980, Traes_4DL_DC1C9D80E, Traes_7DS_0F8FB5991, TRAES3BF072400010CFD_g, Traes_5BS_CC14326462, Traes_5BL_3ADD48108, Traes_4BS_AF594F934, Traes_1AS_B6497B06B, Traes_4AS_FA7FADC1A, Traes_4AL_838610882, TRAES3BF098200010CFD_g, Traes_7AL_F0109DF7C, Traes_1BS_0336F750F, Traes_7DS_00BD65F76, Traes_7AS_FAC84FE90, Traes_5BL_18689F6BA, Traes_2AS_8DF7D907F, Traes_2DS_F9C045292, Traes_4BS_CFCDD88C0, Traes_2BS_FF5A68083, Traes_4BL_111461502, Traes_5DS_EE2428362,
Traes_5BL_1D5232649, Traes_3DL_1EFA2E8A1, Traes_4DS_B6DBAD859, Traes_6AS_8C0D1110B, Traes_2BL_A94143EB81, Traes_2AS_9B3DEDDAB, Traes_3B_90B765701, Traes_3AL_F7D4CB2D6, Traes_6DL_BB23C8EDB, Traes_3AS_D2C285A5E, Traes_6DS_AFF268B3B, Traes_2AS_8228ECD84, EPlTAEG00000002007, Traes_2BS_50BE66985, Traes_1AS_7B176B545, Traes_6DS_F0FC6A475, Traes_5DL_B835B25B7, Traes_1DL_2A6212947, Traes_7DS_1ED1F2D18, Traes_5BL_54287EF3D, Traes_6AL_8B4D957F6, Traes_5DL_AE543DF1C, Traes_4AL_27FCF3D8A, Traes_6DS_086930130, Traes_5AS_3CAEBA9FD,
Traes_4AL_2126BB3BD, Traes_2BS_E5560133F, Traes_5BS_DC1F9ADEB, EPlTAEG00000009608, Traes_7DL_976FAF094, Traes_6BS_714439F7F, Traes_2DL_5A0300CE0, Traes_7DL_11F82DB67, Traes_4BL_6AD875D11, TRAES3BF057400030CFD_g, Traes_2BL_55117179B, Traes_4AL_826BDEABF, EPlTAEG00000006076, Traes_2AL_FC063DCDD, Traes_5BS_174531189, Traes_6AL_E6DAE246D, Traes_5BL_5D43B8D06, Traes_4BL_3E65ACF2B, Traes_7BS_23C12D407, Traes_5DS_2D7CED3191, EPlTAEG00000001809, Traes_7DL_B739806641, Traes_2DL_7CD7D75EE, Traes_2BL_D4E0B8FE11, Traes_6AS_D3F184617,
TRAES3BF173100070CFD_NCG, Traes_2BS_CA4347B40, Traes_3DL_BA576CBCD, Traes_2AL_0E56AC3BF, Traes_5BL_617E32F8C, Traes_6AS_274553918, TRAES3BF168400240CFD_g, Traes_5BL_EF3CE8FD3, Traes_7AS_9F31A54FD, Traes_2DL_12A2889E7, Traes_2AL_3FB37A3E7, Traes_5DL_C283EB100, Traes_4DS_149AF313B, Traes_5DL_A528A05A3, Traes_5BL_A71207B7A, Traes_4AL_A21C27BCB, TRAES3BF093200010CFD_NCG, Traes_5BL_6D580F9B4, Traes_1AL_4F3CAE982, Traes_3DS_B36341263, Traes_1BL_765AD8211, EPlTAEG00000006813, TRAES3BF065700010CFD_g, Traes_7AL_E1C6CD9BC, Traes_7BS_4FF89B6C4,
Traes_1BL_5ED9A20B31, Traes_2DL_64F090209, Traes_5DL_7B922D9F7, Traes_5AL_339349752, Traes_5BL_F33A999E9, Traes_4AS_406D63648, Traes_3DS_4D8151717, Traes_4BS_00408C6C6, TRAES3BF110600040CFD_g, Traes_1BL_FCD240170, TRAES3BF094000020CFD_g, TRAES3BF089400060CFD_g, Traes_6DL_09B11D518, Traes_2AL_B2702445B, Traes_3AL_8820A8666, Traes_1AL_43793ABCE, Traes_3AS_862DFF42F, TRAES3BF088600030CFD_g, Traes_2AL_667EB02B9, Traes_4BS_9E3DC85E4, Traes_6AS_BB50B129B, Traes_7AL_29CA73682, TRAES3BF001200050CFD_g, Traes_2AS_51F993EB3, Traes_5DS_32A6162BC,
Traes_5BS_9384D46B3, Traes_2BS_530AC6129, Traes_4BL_760143D11, Traes_1BL_68729B056, Traes_4DL_8CE055F15, Traes_5DL_4209B57EE, Traes_6DS_F27ABC4B6, Traes_2DL_B73CAF327, Traes_4DL_DB198125D, Traes_1AS_1103A0C30, Traes_2BL_DDE4916E6, Traes_4BL_C7B902A3C, Traes_7DL_4CE2DE5EB, Traes_5BL_9CC98DD38, Traes_7AL_C0FBCB4E5, Traes_1DS_A373E79EA, Traes_1DS_B84467B9B, Traes_1DS_17B3A06EB, Traes_4AS_01FF56834, Traes_6DL_8F00A6328, Traes_6BL_5ED9D6DEF, Traes_5BL_5E7DA45B9, Traes_6DL_FA861D610, Traes_7DS_4509F00BD, Traes_5BL_BC39BD5B7,
Traes_6AS_BC0BD9D84, Traes_2DL_BA25FAB39, Traes_5BL_766642772, Traes_5BL_E0C2C7D72, Traes_7AL_58429010B, Traes_3AL_29CC41B041, Traes_6AS_998C62B56, Traes_4BL_00029A6DB, Traes_2AL_81CAF6C30, Traes_1BS_2E766829E, Traes_2BL_C2539898E, Traes_1DS_86CA73DA0, Traes_7BS_D22B12504, Traes_5AL_03EDCE239, Traes_7AS_4386E1623, Traes_1DL_5F2B1C36A, Traes_5BL_71C9BC55C, Traes_2AL_AAC9E2CB7, Traes_1BL_514DCE760, Traes_1AL_3A1D8DC66, TRAES3BF108500010CFD_g, Traes_5BL_88E594FCF, Traes_1BL_D20749C1D, Traes_7DL_70C90198F, Traes_2BL_0A67EDAC4,
Traes_4BS_96BD83721, TRAES3BF044000070CFD_g, Traes_5BS_0004BE231, Traes_2AL_D1A266D6F, Traes_4DS_24F6CC544, Traes_7BS_07E36944E, Traes_1BL_7ED3D32CF, Traes_7BL_CFEF72DA1, Traes_7AL_7D2ACC986, Traes_3AS_042F3470A, Traes_6BL_A00C1BCE1, Traes_5BL_68C50B3B5, Traes_7BL_68AA064BC, Traes_6BL_005314A5D, TRAES3BF050800280CFD_g, Traes_6BL_2981FD934, Traes_1DL_8C6B737E9, Traes_7DL_807EB60BD, Traes_3AS_2E3130D1A, Traes_5AL_F37254EFF, Traes_7DS_F21D3B8F1, Traes_5BL_4DD00FF4B, Traes_1AS_8081178CD, Traes_2BS_886917488, Traes_6AS_8D3F2850F,
Traes_2BS_9BF3F0F0D, Traes_7AS_5FDC41351, Traes_2AS_896CD9218, Traes_5BL_5D0539D02, Traes_1AL_9CF44F05F, Traes_6AL_F290776E4, Traes_7BL_6FDC2A68D, Traes_1DS_B82ABFDD8, Traes_5BL_D177DD0F9, Traes_2AL_A16EC1B9E, Traes_7AL_819EA90CB, Traes_2BS_5069C21EE, EPlTAEG00000002784, Traes_4BS_23B0029CF, Traes_6AL_6A363ED85, Traes_5BL_5FEF74B20, Traes_2BL_0B80B3876, Traes_5DL_CA6205A6B, EPlTAEG00000001254, Traes_4DS_A903AA984, Traes_7BL_6279CEDF3, Traes_2DL_BC7793987, Traes_2BS_6A66DB243, Traes_1AL_999A02D6C, EPlTAEG00000002292,
Traes_1BS_1894C8FD3, Traes_5BL_96481F640, Traes_1AL_57FB6CFB0, Traes_2DL_5D6EACD13, Traes_2BS_389049EDC, TRAES3BF034200110CFD_g, Traes_1DL_E7D77536E, Traes_2BS_AC423FD9A, Traes_4AL_85B9B7CDB1, TRAES3BF064800060CFD_g, Traes_7DS_619769289, Traes_7AL_0079B785F, Traes_3B_B8DE9AC96, Traes_4AS_85A2DD5D9, EPlTAEG00000000663, Traes_2BL_55007EC0A, Traes_2BL_5E8988E69, EPlTAEG00000009370, Traes_5BL_7E69810D5, Traes_6BS_1E1FB96D8, Traes_5BS_CC14326463, TRAES3BF046600020CFD_TG, Traes_7DL_8CF7CD3B2, Traes_5BL_25E91A46B, TRAES3BF091600130CFD_g,
Traes_2AS_25AACE7BC, Traes_5AL_1F4EF559C, Traes_5BL_54287EF3D1, TRAES3BF057900120CFD_g, Traes_6DL_D582C5427, Traes_6BS_E1B76DB14, Traes_6DS_D15EAC00C, Traes_6DL_C593A4982, Traes_2AL_9D716D8A9, Traes_7DS_869CEA4EA, EPlTAEG00000007092, Traes_2AL_D1FBC1F7A, Traes_2BL_C55F59F6A, Traes_2AL_9B175F3DA, Traes_5DS_369D74E05, EPlTAEG00000004309, Traes_2AL_4DCD06BE9, Traes_4DL_51AF3F4D8, Traes_3AS_D6DD0F6B9, Traes_3DS_FE77D6C8C, Traes_7DL_0D9D56EC9, Traes_2DS_3C528B377, Traes_4AL_5B57E68B4, Traes_3DS_C0DC722C2, Traes_5DL_AB989ABB3,
Traes_4AL_495BDF779, Traes_5AL_359783E81, Traes_5BL_B1F1A4CFF, Traes_6BS_6BED3CB2C, Traes_4DS_433A1A466, Traes_4DS_BD5E598C4, Traes_4AS_51C01DC16, Traes_2AL_0A1F83B9E, TRAES3BF082400090CFD_g, Traes_6DS_D2658E3DE, Traes_7AL_2D8B863A7, Traes_6AL_91CBF9753, Traes_5AL_E3C8F64F5, Traes_4AS_877514817, Traes_7AS_164E878E5, Traes_3B_9B8E20A29, TRAES3BF168100040CFD_g, EPlTAEG00000002821, Traes_7BS_8E3EEBC7E, TRAES3BF101100080CFD_g, Traes_6AS_ADCD6AB01, Traes_6BS_4A645EB4B, Traes_4AS_8E594F267, Traes_1BL_C9DE3E14F, Traes_1AS_1A9A87C6A,
Traes_5DL_36D55F65F, Traes_1AS_2EBC67098, TRAES3BF140400010CFD_g, EPlTAEG00000009614, Traes_4AS_7B559A9E3, Traes_7DL_88A68490B, Traes_4DL_6CA7BA51C, TRAES3BF010700090CFD_g, Traes_1AL_9F7BACB04, Traes_2DL_B98FDF67A1, Traes_4BS_10A0D74C5, Traes_1BL_EA3F19D04, Traes_3DL_38BF9ECAA, EPlTAEG00000008025, Traes_7DS_E6DA8CC34, Traes_2BS_58AE8D2F9, TRAES3BF091400050CFD_g, TRAES3BF014700070CFD_g, Traes_5DL_7ACFC3249, Traes_7AL_20DD351C2, Traes_7DS_DFE3DC7B9, Traes_7DS_A9BD8001C, Traes_3AS_541E182FC, Traes_4AL_5D644DE5A, Traes_3DL_A3519FAF7,
EPlTAEG00000006438, Traes_5BL_CE34DE2D7, Traes_1BS_0819E184F, Traes_7DL_27B8097A7, Traes_4BS_D159CAB31, EPlTAEG00000004195, Traes_2BS_F23D9EA93, Traes_1BL_AE1444DB0, Traes_4DL_67AFD232E, Traes_1AL_B77576B84, TRAES3BF081300130CFD_g, Traes_2AL_C491B7BFF, Traes_5DL_F24D69A49, Traes_5BS_E63B64042, TRAES3BF072400310CFD_g, Traes_6AS_E078DC3251, Traes_4AL_2E9B496F6, Traes_5DL_A4D36A69C, EPlTAEG00000007568, Traes_3AL_252763676, EPlTAEG00000002203, EPlTAEG00000007861, Traes_6DS_BC25BBB52, Traes_7DL_7ABCAC824, Traes_6AL_72D2B7C35,
Traes_2BS_B965837BA, TRAES3BF058100030CFD_g, EPlTAEG00000004089, Traes_7AS_BD1F4F597, Traes_6BS_1155DB1BE, Traes_2BS_01B85B617, Traes_1BL_5FB3D6F9F, Traes_1AL_D39C4F23A, Traes_6DS_D41FE990E, Traes_5DL_7A6519141, Traes_4AL_BB919E3D0, TRAES3BF090100090CFD_g, Traes_2BS_79D534D71, Traes_4DL_B98059CA2, Traes_1AS_FBD1793BD, Traes_2BS_3EC7E3060, Traes_2BS_046E98640, Traes_4AL_99FE3F457, Traes_7AL_18F7A4930, Traes_5DL_AB89107D7, Traes_4BS_64FB912EE, Traes_4BL_A5D686575, Traes_7BS_3FE10DB62, Traes_2DL_47E007976, Traes_2BL_D41CE8F86,
Traes_1DS_549FC6E56, Traes_4DS_926486EE0, EPlTAEG00000003776, EPlTAEG00000002226, Traes_5BL_4DFC096CB, Traes_5BL_F35F8B2D1, Traes_6AL_46EAF4384, Traes_4AL_3505A065D, Traes_5BL_111F425F6, Traes_2AS_328778A05, Traes_5DL_7E789B13F, Traes_2BL_1C4779B4D, Traes_4AL_E49650760, Traes_6BL_92A65F04F, Traes_6AS_88A3E07C5, Traes_2AS_F264F5998, Traes_7DS_A7A26AAA4, EPlTAEG00000007969, TRAES3BF074000010CFD_g, Traes_2BS_2DF6D06D5, Traes_4AL_D49BB2C53, Traes_4DL_BA6AD151A, Traes_5DS_4032E5CFF, Traes_1AL_504484416, Traes_2BL_8C7287250,
Traes_3DL_FC074B9B8, Traes_5BL_917DF323B, Traes_6DL_42DF4F0A4, Traes_6AL_87DF820631, Traes_1BS_D2EFB1C27, Traes_2AL_EE7CA0809, Traes_1BL_64564A6D8, TRAES3BF066200030CFD_g, Traes_2AL_9D5FA9A71, Traes_2BL_8825A45DA, Traes_4DL_BA3B0F5E9, Traes_2BL_339C6874F, Traes_5DL_C07162B01, EPlTAEG00000000748, Traes_4DS_276818E4F, EPlTAEG00000008026, Traes_6AL_F16B94218, Traes_3DL_2ADBFF2DB, Traes_3AL_0B798E361, Traes_6AS_6E5EF26F8, Traes_2BS_EB80B2584, Traes_5BL_4BD591B9A, Traes_2AS_3494A0C6E, Traes_6DL_C998EE8BE, Traes_7AS_274B1B16C,
Traes_7BL_833EB518D, Traes_6AS_72CF3F5891, Traes_7AL_B9461A6A5, Traes_7DL_DF9BB0988, Traes_7BS_655EEE50A, Traes_1DS_D2817D6A3, Traes_2DS_FF9614A8B, Traes_5DS_09D7A479D, Traes_4AL_8952EE772, Traes_6AS_D7528CBFE, Traes_1AL_FE094DCAF, Traes_5AL_3374CC92B, TRAES3BF077100030CFD_g, Traes_2BS_136E5BE41, EPlTAEG00000001685, EPlTAEG00000003000, Traes_7BS_C43C59E85, Traes_7AS_07B4F6D56, Traes_2AL_2D0767012, Traes_7BL_39745BF3F, Traes_1BS_D4341A976, Traes_3AL_F20756901, Traes_1AS_A406259EE, Traes_1DL_31E85CE0E, Traes_2DS_90C52E7AF,
Traes_5DS_530E18FEF, Traes_4AS_D6E6B310D, Traes_5BL_CAA5F3ED4, Traes_2BL_498D3C259, Traes_2DS_BCA5E00B5, Traes_2AS_3F13B523F, Traes_5AS_FC3C5CA46, Traes_7DS_76515C538, Traes_2DL_F772B02AA, Traes_4DL_527CC802F, Traes_7BL_91E996D71, Traes_5BL_5D8E3A685, Traes_6BS_0AB25036B, TRAES3BF018800060CFD_g, Traes_7DS_BBD6C737C, Traes_5DS_474E95D8B, Traes_2BS_B3A88F254, Traes_4AL_93F44F20D, Traes_4BL_CE89EFA19, TRAES3BF090900010CFD_g, Traes_5BL_D2E15A722, Traes_1AL_41717830F, Traes_1BL_17A04D624, Traes_6AS_8D9AD5A37, Traes_4AS_F8DB6475B,
Traes_2DL_FB05BCBCD, Traes_2DS_895D44BD6, Traes_4DL_1EA1CB86A, Traes_1DL_CD5366C62, Traes_2AL_D3B2C21A7, Traes_7BL_CF7FDD9D8, TRAES3BF038400010CFD_g, TRAES3BF042900010CFD_g, Traes_1BS_CB79E251D, Traes_1AL_21556BB18, Traes_2AS_D26D32A7C, Traes_5BL_DE3C41FD5, Traes_6AS_13B35201B, TRAES3BF054400170CFD_g, Traes_1DS_B5F884A16, Traes_2BL_CEE2769EF, Traes_6AL_45ADC21CF, Traes_5DL_5D9A58F00, Traes_1BS_B2B5394E5, Traes_4BS_389EFB38F, TRAES3BF005500020CFD_g, Traes_5AS_678AB43E2, EPlTAEG00000004047, Traes_4DL_FFF7A4E01, Traes_2BL_70A2B7D4D
